Pathway: Naphthalene degradation - Corynebacterium suranareeae
KEGG pathway csur00626
Organism: Corynebacterium suranareeae (Prokaryotes > Bacteria > Actinomycetota > Corynebacterium)
The steps and any description are KEGG's general ones. This genome's genes are matched to them by orthology.
Class: Metabolism > Xenobiotics biodegradation and metabolism

Reactions:
* 1-Hydroxymethylnaphthalene => 1-Naphthaldehyde. 1-Hydroxymethylnaphthalene + NAD+ <=> 1-Naphthaldehyde + NADH + H+ (R06917, EC 1.1.1.1). Catalysed by S-(hydroxymethyl)glutathione dehydrogenase / alcohol dehydrogenase: N24_0193; alcohol dehydrogenase, propanol-preferring: adhA (N24_2899).
* (2-Naphthyl)methanol => 2-Naphthaldehyde. (2-Naphthyl)methanol + NAD+ <=> 2-Naphthaldehyde + NADH + H+ (R06927, EC 1.1.1.1). Catalysed by S-(hydroxymethyl)glutathione dehydrogenase / alcohol dehydrogenase: N24_0193; alcohol dehydrogenase, propanol-preferring: adhA.
